XMP biosynthesis via salvage pathway in Cohaesibacter gelatinilyticus

Class: Purine metabolism. Proteins placed by automatic annotation (unreviewed entries).

Sub-pathway: XMP from xanthine
Step 1 of 1: xanthine phosphoribosyltransferase (EC 2.4.2.22); hypoxanthine phosphoribosyltransferase (EC 2.4.2.8). Genes: gpt (SAMN06265368_1726, A0A285NLN1)
  XMP + diphosphate = xanthine + 5-phospho-alpha-D-ribose 1-diphosphate [RHEA:10800]
  IMP + diphosphate = hypoxanthine + 5-phospho-alpha-D-ribose 1-diphosphate [RHEA:17973]
  GMP + diphosphate = guanine + 5-phospho-alpha-D-ribose 1-diphosphate [RHEA:25424]
